Organism: Brachypodium distachyon
Source: MapMan bin assignment (PLAZA 5.0)

Genes assigned to this bin (2):
- LOC100845120 (probable inactive heme oxygenase 2, chloroplastic)
- LOC100841507 (heme oxygenase 1, chloroplastic)

MapMan bin: Coenzyme metabolism > tetrapyrrol biosynthesis > heme biosynthesis and modification > heme oxygenase
Identifier: 7.12.5.2
Parent bin: Coenzyme metabolism > tetrapyrrol biosynthesis > heme biosynthesis and modification
